L-ascorbate biosynthesis in Streptomyces hundungensis

Class: Cofactor biosynthesis. Proteins placed by automatic annotation (unreviewed entries).

Other members. Genes: DWB77_01987 (A0A387H948)
